Organism: Davidia involucrata
Source: MapMan bin assignment (PLAZA 5.0)

Gamma-glutamyl cyclotransferase (2):
Dinv37492, Dinv38808

Oxoprolinase (3):
Dinv02208, Dinv10935, Dinv02213

Amidase (1):
Dinv31384

MapMan bin: Redox homeostasis > glutathione-based redox regulation > glutathione degradation
Identifier: 10.3.2
Parent bin: Redox homeostasis > glutathione-based redox regulation
Child terms with annotated genes: Redox homeostasis > glutathione-based redox regulation > glutathione degradation > gamma-glutamyl cyclotransferase (2); Redox homeostasis > glutathione-based redox regulation > glutathione degradation > oxoprolinase (3); Redox homeostasis > glutathione-based redox regulation > glutathione degradation > deaminated-glutathione amidase (1)
